One subsystem of EMBL GEMs Acuticoccus yangtzensis JL1095, a genome-scale metabolic model of Acuticoccus yangtzensis JL1095: 26 reactions and 19 genes.
The model file names no subsystems; reactions are grouped by the subsystem or pathway that their identifiers have in BiGG, VMH, KEGG or MetaCyc, so a group may be only a fragment of its pathway.

1. Murein D,D-endopeptidase (murein5px4p) (periplasm)
   H2O + Two disacharide linked murein units, pentapeptide crosslinked tetrapeptide (A2pm->D-ala) (middle of chain) → Two linked disacharide pentapeptide and tetrapeptide murein units (uncrosslinked, middle of chain)  (periplasm)
   Genes: WP_083660130.1

2. Murein D,D-endopeptidase (murein4px4px4p) (periplasm)
   H2O + Three disacharide linked murein units (tetrapeptide crosslinked tetrapeptide (A2pm->D-ala) & tetrapeptide corsslinked tetrapeptide (A2pm->D-ala)) (middle of chain) → Three disacharide linked murein units (tetrapeptide crosslinked tetrapeptide (A2pm->D-ala), one uncrosslinked tetrapaptide) (middle of chain)  (periplasm)
   Genes: WP_083660130.1

3. Murein lytic transglycosylase (murein4px4p4p) (periplasm)
   Three disacharide linked murein units (tetrapeptide crosslinked tetrapeptide (A2pm->D-ala), one uncrosslinked tetrapaptide) (middle of chain) → N-Acetyl-D-glucosamine(anhydrous)N-Acetylmuramyl-tetrapeptide + Two disacharide linked murein units, tetrapeptide corsslinked tetrapeptide (A2pm->D-ala) (middle of chain)  (periplasm)
   Genes: WP_075219019.1 or WP_075220609.1 or WP_075221765.1 or WP_075222275.1 or WP_083660662.1

4. N-Acetyl-D-glucosamine(anhydrous)N-Acetylmuramyl-tetrapeptide amidase (periplasm)
   N-Acetyl-D-glucosamine(anhydrous)N-Acetylmuramyl-tetrapeptide + H2O → L-alanine-D-glutamate-meso-2,6-diaminoheptanedioate-D-alanine + N-Acetyl-D-glucosamine(anhydrous)N-Acetylmuramic acid  (periplasm)
   Genes: WP_083660379.1

5. GlcNAc-anhMurNAc transport in via proton symport (periplasm)
   N-Acetyl-D-glucosamine(anhydrous)N-Acetylmuramic acid [periplasm] + H+ [periplasm] → N-Acetyl-D-glucosamine(anhydrous)N-Acetylmuramic acid [cytosol] + H+ [cytosol]
   Genes: WP_075221623.1

6. N-Acetyl-D-glucosamine(anhydrous)N-Acetylmuramyl beta -1,4-N-acetylglucosaminidase
   N-Acetyl-D-glucosamine(anhydrous)N-Acetylmuramic acid + H2O → N-Acetyl-D-glucosamine + 1,6-anhydrous-N-Acetylmuramate  (cytosol)
   Genes: WP_075221289.1 or WP_083660201.1

7. N-acetylglucosamine kinase, EC 2.7.1.59
   N-Acetyl-D-glucosamine + ATP → N-Acetyl-D-glucosamine 6-phosphate + ADP + H+  (cytosol)

8. 1,6-anhydrous-N-Acetylmuramate kinase
   1,6-anhydrous-N-Acetylmuramate + ATP + H2O → N-acetylmuramate 6-phosphate + ADP + H+  (cytosol)
   Genes: WP_083660244.1

9. GlcNAc-anhMurNAc tetrapeptide transport in via proton symport (periplasm)
   N-Acetyl-D-glucosamine(anhydrous)N-Acetylmuramyl-tetrapeptide [periplasm] + H+ [periplasm] → N-Acetyl-D-glucosamine(anhydrous)N-Acetylmuramyl-tetrapeptide [cytosol] + H+ [cytosol]
   Genes: WP_075221623.1

10. N-Acetyl-D-glucosamine(anhydrous)N-Acetylmuramyl-tetrapeptide amidase
   N-Acetyl-D-glucosamine(anhydrous)N-Acetylmuramyl-tetrapeptide + H2O → L-alanine-D-glutamate-meso-2,6-diaminoheptanedioate-D-alanine + N-Acetyl-D-glucosamine(anhydrous)N-Acetylmuramic acid  (cytosol)
   Genes: WP_083660260.1

11. Tetrapeptide L,D-carboxypeptidase
   L-alanine-D-glutamate-meso-2,6-diaminoheptanedioate-D-alanine + H2O → L-alanine-D-glutamate-meso-2,6-diaminoheptanedioate + D-Alanine  (cytosol)

12. L-alanyl-gamma-D-glutamyl-meso-diaminopimelate hydrolase
   L-alanine-D-glutamate-meso-2,6-diaminoheptanedioate + H2O → Meso-2,6-Diaminoheptanedioate + L-alanine-D-glutamate  (cytosol)

13. L-alanyl-gamma-glutamate epimerase, EC 5.1.1.20
   L-alanine-D-glutamate ⇌ L-alanine-L-glutamate  (cytosol)
   Genes: WP_075219225.1

14. L-alanyl-gamma-L-glutamate peptidase, EC 3.4.13.18
   L-alanine-L-glutamate + H2O → L-Alanine + L-Glutamate  (cytosol)

15. N-Acetyl-D-glucosamine(anhydrous)N-Acetylmuramyl-tetrapeptide beta -1,4-N-acetylglucosaminidase
   N-Acetyl-D-glucosamine(anhydrous)N-Acetylmuramyl-tetrapeptide + H2O → N-Acetyl-D-glucosamine + 1,6-anhydrous-N-Acetylmuramyl-tetrapeptide  (cytosol)
   Genes: WP_075221289.1 or WP_083660201.1

16. Anhydrous-N-Acetylmuramyl-tetrapeptide amidase
   1,6-anhydrous-N-Acetylmuramyl-tetrapeptide + H2O → L-alanine-D-glutamate-meso-2,6-diaminoheptanedioate-D-alanine + 1,6-anhydrous-N-Acetylmuramate  (cytosol)
   Genes: WP_083660260.1

17. Murein D,D-endopeptidase (murein4px4p) (periplasm)
   H2O + Two disacharide linked murein units, tetrapeptide corsslinked tetrapeptide (A2pm->D-ala) (middle of chain) → Two linked disacharide tetrapeptide murein units (uncrosslinked, middle of chain)  (periplasm)
   Genes: WP_083660130.1

18. Murein lytic transglycosylase (murein4p4p) (periplasm)
   Two linked disacharide tetrapeptide murein units (uncrosslinked, middle of chain) → 2 N-Acetyl-D-glucosamine(anhydrous)N-Acetylmuramyl-tetrapeptide  (periplasm)
   Genes: WP_075219019.1 or WP_075220609.1 or WP_075221765.1 or WP_075222275.1 or WP_083660662.1

19. Murein L,D-endopeptidase (murein3px3p) (periplasm)
   H2O + Two disacharide linked murein units, tripeptide crosslinked tripeptide (A2pm->A2pm) (middle of chain) → Two linked disacharide tripeptide murein units (uncrosslinked, middle of chain)  (periplasm)
   Genes: WP_075219219.1 or WP_075219811.1 or WP_075219852.1 or WP_075219853.1 or WP_075220027.1 or WP_083551126.1

20. Murein lytic transglycosylase (murein3p3p) (periplasm)
   Two linked disacharide tripeptide murein units (uncrosslinked, middle of chain) → 2 N-Acetyl-D-glucosamine(anhydrous)N-Acetylmuramyl-tripeptide  (periplasm)
   Genes: WP_075219019.1 or WP_075220609.1 or WP_075221765.1 or WP_075222275.1 or WP_083660662.1

21. GlcNAc-anhMurNAc tripeptide transport in via proton symport (periplasm)
   N-Acetyl-D-glucosamine(anhydrous)N-Acetylmuramyl-tripeptide [periplasm] + H+ [periplasm] → N-Acetyl-D-glucosamine(anhydrous)N-Acetylmuramyl-tripeptide [cytosol] + H+ [cytosol]
   Genes: WP_075221623.1

22. N-Acetyl-D-glucosamine(anhydrous)N-Acetylmuramyl-tripeptide amidase
   N-Acetyl-D-glucosamine(anhydrous)N-Acetylmuramyl-tripeptide + H2O → L-alanine-D-glutamate-meso-2,6-diaminoheptanedioate + N-Acetyl-D-glucosamine(anhydrous)N-Acetylmuramic acid  (cytosol)
   Genes: WP_083660260.1

23. N-Acetyl-D-glucosamine(anhydrous)N-Acetylmuramyl-tripeptide beta -1,4-N-acetylglucosaminidase
   N-Acetyl-D-glucosamine(anhydrous)N-Acetylmuramyl-tripeptide + H2O → N-Acetyl-D-glucosamine + 1,6-anhydrous-N-Acetylmuramyl-tripeptide  (cytosol)
   Genes: WP_075221289.1 or WP_083660201.1

24. Anhydrous-N-Acetylmuramyl-tripeptide amidase
   1,6-anhydrous-N-Acetylmuramyl-tripeptide + H2O → L-alanine-D-glutamate-meso-2,6-diaminoheptanedioate + 1,6-anhydrous-N-Acetylmuramate  (cytosol)
   Genes: WP_083660260.1

25. Murein L,D-endopeptidase (murein5px3p) (periplasm)
   H2O + Two disacharide linked murein units, pentapeptide corsslinked tripeptide (A2pm->A2pm) (middle of chain) → Two linked disacharide pentapeptide and tripeptide murein units (uncrosslinked, middle of chain)  (periplasm)
   Genes: WP_075219219.1 or WP_075219811.1 or WP_075219852.1 or WP_075219853.1 or WP_075220027.1 or WP_083551126.1

26. Murein lytic transglycosylase (murein4p3p) (periplasm)
   Two linked disacharide tetrapeptide and tripeptide murein units (uncrosslinked, middle of chain) → N-Acetyl-D-glucosamine(anhydrous)N-Acetylmuramyl-tripeptide + N-Acetyl-D-glucosamine(anhydrous)N-Acetylmuramyl-tetrapeptide  (periplasm)
   Genes: WP_075219019.1 or WP_075220609.1 or WP_075221765.1 or WP_075222275.1 or WP_083660662.1

Subsystem: Murein Recycling